# Amino acid metabolism > degradation > branched-chain amino acid > valine > methylmalonate-semialdehyde dehydrogenase

Organism: Helianthus annuus
Source: MapMan bin assignment (PLAZA 5.0)

Genes assigned to this bin (2):
- HanXRQChr10g0297721
- HanXRQChr10g0319951

Identifier: 4.2.7.6.2
Parent bin: Amino acid metabolism > degradation > branched-chain amino acid > valine
